AGORA2 Eggerthella lenta AB12n2: Glyoxylate and dicarboxylate metabolism
Organism: Eggerthella lenta AB12n2
7 reactions and 58 genes.

1. 2-Hydroxy-3-oxoadipate glyoxylate-lyase (carboxylating) (2H3OGL)
   2-Hydroxy-3-oxoadipate + Carbon dioxide <=> 2-Oxoglutarate + glyoxylate + proton  (cytosol)
   Genes: Eggerthella_lenta_AB12n2.CDS.2365_CDS or Eggerthella_lenta_AB12n2.CDS.2365

2. Glyoxylate Oxidase (GLXO1)
   glyoxylate + Water + Nicotinamide adenine dinucleotide => 2 proton + Nicotinamide adenine dinucleotide - reduced + oxalate(2-)  (cytosol)
   Genes: Eggerthella_lenta_AB12n2.CDS.87_CDS or Eggerthella_lenta_AB12n2.CDS.87

3. Formate Dehydrogenase (FDH), EC 1.2.1.2
   Formate + Nicotinamide adenine dinucleotide => Carbon dioxide + Nicotinamide adenine dinucleotide - reduced  (cytosol)
   Genes: (Eggerthella_lenta_AB12n2.CDS.752 or Eggerthella_lenta_AB12n2.CDS.752_CDS or Eggerthella_lenta_AB12n2.CDS.751_CDS or Eggerthella_lenta_AB12n2.CDS.751) or (Eggerthella_lenta_AB12n2.CDS.1194 or Eggerthella_lenta_AB12n2.CDS.1194_CDS) or (Eggerthella_lenta_AB12n2.CDS.997 or Eggerthella_lenta_AB12n2.CDS.993 or Eggerthella_lenta_AB12n2.CDS.186_CDS or Eggerthella_lenta_AB12n2.CDS.1101_CDS or Eggerthella_lenta_AB12n2.CDS.570 or Eggerthella_lenta_AB12n2.CDS.173_CDS or Eggerthella_lenta_AB12n2.CDS.2029 or Eggerthella_lenta_AB12n2.CDS.3317 or Eggerthella_lenta_AB12n2.CDS.1037_CDS or Eggerthella_lenta_AB12n2.CDS.1009 or Eggerthella_lenta_AB12n2.CDS.1009_CDS or Eggerthella_lenta_AB12n2.CDS.511 or Eggerthella_lenta_AB12n2.CDS.152 or Eggerthella_lenta_AB12n2.CDS.511_CDS or Eggerthella_lenta_AB12n2.CDS.2029_CDS or Eggerthella_lenta_AB12n2.CDS.172_CDS or Eggerthella_lenta_AB12n2.CDS.3317_CDS or Eggerthella_lenta_AB12n2.CDS.570_CDS or Eggerthella_lenta_AB12n2.CDS.1690 or Eggerthella_lenta_AB12n2.CDS.2138_CDS or Eggerthella_lenta_AB12n2.CDS.1666_CDS or Eggerthella_lenta_AB12n2.CDS.1666 or Eggerthella_lenta_AB12n2.CDS.993_CDS or Eggerthella_lenta_AB12n2.CDS.1003 or Eggerthella_lenta_AB12n2.CDS.1037 or Eggerthella_lenta_AB12n2.CDS.1101 or Eggerthella_lenta_AB12n2.CDS.172 or Eggerthella_lenta_AB12n2.CDS.152_CDS or Eggerthella_lenta_AB12n2.CDS.1690_CDS or Eggerthella_lenta_AB12n2.CDS.173 or Eggerthella_lenta_AB12n2.CDS.997_CDS or Eggerthella_lenta_AB12n2.CDS.2138 or Eggerthella_lenta_AB12n2.CDS.1003_CDS or Eggerthella_lenta_AB12n2.CDS.186) or (Eggerthella_lenta_AB12n2.CDS.117 or Eggerthella_lenta_AB12n2.CDS.117_CDS or Eggerthella_lenta_AB12n2.CDS.756 or Eggerthella_lenta_AB12n2.CDS.756_CDS)

4. Glycoaldehyde:CO2 ligase (GCALDL), EC 4.1.1.40
   Carbon dioxide + glycolaldehyde => proton + 3-hydroxypyruvate  (cytosol)
   Genes: Eggerthella_lenta_AB12n2.CDS.1789_CDS or Eggerthella_lenta_AB12n2.CDS.3284 or Eggerthella_lenta_AB12n2.CDS.1789 or Eggerthella_lenta_AB12n2.CDS.3284_CDS

5. Glycerate Kinase (GLYCK2), EC 2.7.1.165, 2.7.1.31
   ATP + D-glycerate => D-Glycerate 2-phosphate + ADP + proton  (cytosol)
   Genes: Eggerthella_lenta_AB12n2.CDS.2384_CDS or Eggerthella_lenta_AB12n2.CDS.2384

6. Phosphoglycolate Phosphatase (PGLYCP), EC 3.1.3.18
   2-phosphonatoglycolate(3-) + Water => glycolate + hydrogenphosphate  (cytosol)
   Genes: Eggerthella_lenta_AB12n2.CDS.1730 or Eggerthella_lenta_AB12n2.CDS.1730_CDS

7. L(+)-tartrate dehydratase (TARTD), EC 4.2.1.32
   L-tartrate => Water + Oxaloacetate  (cytosol)
   Genes: Eggerthella_lenta_AB12n2.CDS.2494 or Eggerthella_lenta_AB12n2.CDS.2494_CDS